# Terpenoid backbone biosynthesis - Helicobacter gastrofelis
KEGG pathway hga00900
Organism: Helicobacter gastrofelis (Prokaryotes > Bacteria > Campylobacterota > Helicobacter)
The steps and any description are KEGG's general ones. This genome's genes are matched to them by orthology.
Only part of this genome's gene assignments is listed here.
Class: Metabolism > Metabolism of terpenoids and polyketides

Terpenoids, also known as isoprenoids, are a large class of natural products consisting of isoprene (C5) units. There are two biosynthetic pathways, the mevalonate pathway and the non-mevalonate pathway or the MEP/DOXP pathway, for the terpenoid building blocks: isopentenyl diphosphate (IPP) and dimethylallyl diphosphate (DMAPP). The action of prenyltransferases then generates higher-order building blocks: geranyl diphosphate (GPP), farsenyl diphosphate (FPP), and geranylgeranyl diphosphate (GGPP), which are the precursors of monoterpenoids (C10), sesquiterpenoids (C15), and diterpenoids (C20), respectively. Condensation of these building blocks gives rise to the precursors of sterols (C30) and carotenoids (C40). The MEP/DOXP pathway is absent in higher animals and fungi, but in green plants the MEP/DOXP and mevalonate pathways co-exist in separate cellular compartments. The MEP/DOXP pathway, operating in the plastids, is responsible for the formation of essential oil monoterpenes and linalyl acetate, some sesquiterpenes, diterpenes, and carotenoids and phytol. The mevalonate pathway, operating in the cytosol, gives rise to triterpenes, sterols, and most sesquiterpenes.

## C5 isoprenoid biosynthesis, non-mevalonate pathway (module M00096, partly present)
Step 1: D-Glyceraldehyde 3-phosphate + Pyruvate <=> 1-Deoxy-D-xylulose 5-phosphate. Pyruvate + D-Glyceraldehyde 3-phosphate <=> 1-Deoxy-D-xylulose 5-phosphate + CO2 (R05636, EC 2.2.1.7). Catalysed by 1-deoxy-D-xylulose-5-phosphate synthase: dxs (NHP190012_09340).
Step 2: 1-Deoxy-D-xylulose 5-phosphate => 2-C-Methyl-D-erythritol 4-phosphate. 2-C-Methyl-D-erythritol 4-phosphate + NADP+ <=> 1-Deoxy-D-xylulose 5-phosphate + NADPH + H+ (R05688, EC 1.1.1.267). Catalysed by 1-deoxy-D-xylulose-5-phosphate reductoisomerase: dxr (NHP190012_01870).
Step 3: 2-C-Methyl-D-erythritol 4-phosphate => 4-(Cytidine 5'-diphospho)-2-C-methyl-D-erythritol. 2-C-Methyl-D-erythritol 4-phosphate + CTP <=> 4-(Cytidine 5'-diphospho)-2-C-methyl-D-erythritol + Diphosphate (R05633, EC 2.7.7.60). Catalysed by 2-C-methyl-D-erythritol 4-phosphate cytidylyltransferase / 2-C-methyl-D-erythritol 2,4-cyclodiphosphate synthase: ispDF (NHP190012_03190).
Step 4: 4-(Cytidine 5'-diphospho)-2-C-methyl-D-erythritol => 2-Phospho-4-(cytidine 5'-diphospho)-2-C-methyl-D-erythritol. 4-(Cytidine 5'-diphospho)-2-C-methyl-D-erythritol + ATP <=> 2-Phospho-4-(cytidine 5'-diphospho)-2-C-methyl-D-erythritol + ADP (R05634, EC 2.7.1.148). Catalysed by 4-diphosphocytidyl-2-C-methyl-D-erythritol kinase: ispE (NHP190012_05220).
Step 5: 2-Phospho-4-(cytidine 5'-diphospho)-2-C-methyl-D-erythritol => 2-C-Methyl-D-erythritol 2,4-cyclodiphosphate. 2-Phospho-4-(cytidine 5'-diphospho)-2-C-methyl-D-erythritol <=> 2-C-Methyl-D-erythritol 2,4-cyclodiphosphate + CMP (R05637, EC 4.6.1.12). Catalysed by 2-C-methyl-D-erythritol 4-phosphate cytidylyltransferase / 2-C-methyl-D-erythritol 2,4-cyclodiphosphate synthase: ispDF.
Step 6: 2-C-Methyl-D-erythritol 2,4-cyclodiphosphate => 1-Hydroxy-2-methyl-2-butenyl 4-diphosphate. 2-C-Methyl-D-erythritol 2,4-cyclodiphosphate + 2 Reduced ferredoxin <=> 1-Hydroxy-2-methyl-2-butenyl 4-diphosphate + H2O + 2 Oxidized ferredoxin (R08689, EC 1.17.7.1). Catalysed by (E)-4-hydroxy-3-methylbut-2-enyl-diphosphate synthase: ispG (NHP190012_15610). Alternatively: 1-Hydroxy-2-methyl-2-butenyl 4-diphosphate + H2O + Oxidized flavodoxin <=> 2-C-Methyl-D-erythritol 2,4-cyclodiphosphate + Reduced flavodoxin (R10859, EC 1.17.7.3). Catalysed by (E)-4-hydroxy-3-methylbut-2-enyl-diphosphate synthase: ispG.
Step 7: 1-Hydroxy-2-methyl-2-butenyl 4-diphosphate => Isopentenyl diphosphate. 1-Hydroxy-2-methyl-2-butenyl 4-diphosphate + 2 Reduced ferredoxin + 2 H+ <=> Isopentenyl diphosphate + 2 Oxidized ferredoxin + H2O (R05884, EC 1.17.7.4). Catalysed by 4-hydroxy-3-methylbut-2-en-1-yl diphosphate reductase: ispH (NHP190012_06250).
Step 8: Isopentenyl diphosphate <=> Dimethylallyl diphosphate. Reaction R01123.

## C10-C20 isoprenoid biosynthesis, bacteria (module M00364, partly present)
Step 1: Dimethylallyl diphosphate + Isopentenyl diphosphate => Geranyl diphosphate. Dimethylallyl diphosphate + Isopentenyl diphosphate <=> Diphosphate + Geranyl diphosphate (R01658, EC 2.5.1.1). Catalysed by farnesyl diphosphate synthase: NHP190012_02070.
Step 2: Geranyl diphosphate + Isopentenyl diphosphate => trans,trans-Farnesyl diphosphate. Geranyl diphosphate + Isopentenyl diphosphate <=> Diphosphate + trans,trans-Farnesyl diphosphate (R02003, EC 2.5.1.10). Catalysed by farnesyl diphosphate synthase: NHP190012_02070.
Step 3: trans,trans-Farnesyl diphosphate + Isopentenyl diphosphate => Geranylgeranyl diphosphate. Reaction R02061.

## Further reactions
  Acetyl-CoA <=> Acetoacetyl-CoA. 2 Acetyl-CoA <=> CoA + Acetoacetyl-CoA (R00238, EC 2.3.1.9). Catalysed by acetyl-CoA C-acetyltransferase: fadA (NHP190012_05980).
  trans-Anhydromevalonate 5-phosphate => Isopentenyl phosphate. trans-Anhydromevalonate 5-phosphate <=> Isopentenyl phosphate + CO2 (R12895, EC 4.1.1.126). Catalysed by flavin prenyltransferase: paaD (NHP190012_01570).
  1-Hydroxy-2-methyl-2-butenyl 4-diphosphate => Dimethylallyl diphosphate. Dimethylallyl diphosphate + 2 Oxidized ferredoxin + H2O <=> 1-Hydroxy-2-methyl-2-butenyl 4-diphosphate + 2 Reduced ferredoxin + 2 H+ (R08210, EC 1.17.7.4). Catalysed by 4-hydroxy-3-methylbut-2-en-1-yl diphosphate reductase: ispH.
  trans,trans-Farnesyl diphosphate => di-trans,poly-cis-Undecaprenyl diphosphate. trans,trans-Farnesyl diphosphate + 8 Isopentenyl diphosphate <=> di-trans,poly-cis-Undecaprenyl diphosphate + 8 Diphosphate (R06447, EC 2.5.1.31). Catalysed by undecaprenyl diphosphate synthase: uppS (NHP190012_06440).
  trans,trans-Farnesyl diphosphate => all-trans-Octaprenyl diphosphate. trans,trans-Farnesyl diphosphate + 5 Isopentenyl diphosphate <=> all-trans-Octaprenyl diphosphate + 5 Diphosphate (R09248, EC 2.5.1.90). Catalysed by octaprenyl-diphosphate synthase: ispB (NHP190012_03540).
